Pyrimidine catabolism in Lachnospiraceae nov ERR1204066
Subsystem of AGORA2 Lachnospiraceae nov ERR1204066, a genome-scale metabolic model of Lachnospiraceae nov ERR1204066, version 2.01. It holds 5 reactions and 4 genes.
Reactions are grouped by the subsystem they have in other AGORA2 strains.

- Cytidine + H2O + H+ => Ammonium + Uridine in the cytoplasm. Cytidine Deaminase (EC 3.5.4.5), encoded by ERR1204066.contigs.RAST.CDS.1919.
- phosphate + Uridine <=> alpha-D-Ribose 1-phosphate + uracil in the cytoplasm. Pyrimidine-Nucleoside Phosphorylase (Uracil) (EC 2.4.2.2, 2.4.2.3), encoded by ERR1204066.contigs.RAST.CDS.1987.
- dCMP + H2O + H+ <=> dUMP + Ammonium in the cytoplasm. DCMP Deaminase (EC 3.5.4.12), encoded by ERR1204066.contigs.RAST.CDS.1631.
- Deoxycytidine + H2O + H+ => Deoxyuridine + Ammonium in the cytoplasm. Deoxycytidine Deaminase (EC 3.5.4.5), encoded by ERR1204066.contigs.RAST.CDS.1919.
- dUTP + H2O => dUMP + H+ + Diphosphate in the cytoplasm. DUTP Diphosphatase (EC 3.6.1.-, 3.6.1.23, 3.6.1.9), encoded by ERR1204066.contigs.RAST.CDS.2045.

Genes: ERR1204066.contigs.RAST.CDS.1919, ERR1204066.contigs.RAST.CDS.1631, ERR1204066.contigs.RAST.CDS.2045, ERR1204066.contigs.RAST.CDS.1987